Arginine and proline metabolism in Thioalkalivibrio paradoxus ARh 1
Subsystem of EMBL GEMs Thioalkalivibrio paradoxus ARh 1, a genome-scale metabolic model of Thioalkalivibrio paradoxus ARh 1. It holds 29 reactions and 27 genes.
The model file names no subsystems; reactions are grouped by the subsystem or pathway that their identifiers have in BiGG, VMH, KEGG or MetaCyc, so a group may be only a fragment of its pathway.

- N2-Acetyl-L-ornithine + H2O → Acetate + Ornithine in the cytosol. Acetylornithine deacetylase (EC 3.5.1.16), encoded by WP_006747851.1.
- Carbamoyl phosphate + Ornithine ⇌ L-Citrulline + H+ + Phosphate in the cytosol. Ornithine carbamoyltransferase (EC 2.1.3.3), encoded by WP_006748313.1.
- L-Aspartate + ATP + L-Citrulline → AMP + N(omega)-(L-Arginino)succinate + H+ + Diphosphate in the cytosol. Argininosuccinate synthase (EC 6.3.4.5), encoded by WP_006747138.1.
- N(omega)-(L-Arginino)succinate ⇌ L-Arginine + Fumarate in the cytosol. Argininosuccinate lyase (EC 4.3.2.1), encoded by WP_006746576.1.
- L-Arginine + H+ → Agmatine + CO2 in the cytosol. Arginine decarboxylase (EC 4.1.1.19), encoded by WP_006746941.1.
- S-Adenosyl-L-methionine + H+ → S-Adenosylmethioninamine + CO2 in the cytosol. Adenosylmethionine decarboxylase (EC 4.1.1.50), encoded by WP_025367629.1.
- S-Adenosylmethioninamine + Putrescine → 5-Methylthioadenosine + H+ + Spermidine in the cytosol. Spermidine synthase (EC 2.5.1.16), encoded by WP_006746940.1 or WP_006748400.1.
- 5-Methylthioadenosine + Phosphate → Adenine + 5-Methylthio-5-deoxy-D-ribose 1-phosphate in the cytosol. 5  methylthioadenosine phosphorylase (EC 2.4.2.28), encoded by WP_006747526.1.
- 5-Methylthio-5-deoxy-D-ribose 1-phosphate ⇌ 5-Methylthio-5-deoxy-D-ribulose 1-phosphate in the cytosol. 5-methylthioribose-1-phosphate isomerase (EC 5.3.1.23), encoded by WP_025367388.1.
- 5-Methylthio-5-deoxy-D-ribulose 1-phosphate → H2O + 2,3-diketo-5-methylthio-1-phosphopentane in the cytosol. 5-Methylthio-5-deoxy-D-ribulose 1-phosphate dehydratase (EC 4.2.1.109), encoded by WP_006749089.1.
- 3 H2O + 2,3-diketo-5-methylthio-1-phosphopentane → Formate + 6 H+ + Phosphate + 2-keto-4-methylthiobutyrate in the cytosol. 2 3 diketo 5 methylthio 1 phosphopentane degradation reaction, no gene assigned.
- L-Glutamate + 2-keto-4-methylthiobutyrate → 2-Oxoglutarate + L-Methionine in the cytosol. 2-keto-4-methylthiobutyrate transamination (EC 2.6.1.5, 2.6.1.57), encoded by WP_006746390.1.
- 4-Aminobutanoate + 2-Oxoglutarate → L-Glutamate + Succinic semialdehyde in the cytosol. 4-aminobutyrate transaminase (EC 2.6.1.19), encoded by WP_006748314.1.
- Acetyl-CoA + L-Glutamate → N-Acetyl-L-glutamate + Coenzyme A + H+ in the cytosol. N-acetylglutamate synthase (EC 2.3.1.1), encoded by WP_006747000.1 or WP_006747201.1.
- N-Acetyl-L-glutamate + ATP → N-Acetyl-L-glutamyl 5-phosphate + ADP in the cytosol. Acetylglutamate kinase (EC 2.7.2.8), encoded by WP_006746951.1.
- N-Acetyl-L-glutamate 5-semialdehyde + Nicotinamide adenine dinucleotide phosphate + Phosphate ⇌ N-Acetyl-L-glutamyl 5-phosphate + H+ + Nicotinamide adenine dinucleotide phosphate - reduced in the cytosol. N-acetyl-g-glutamyl-phosphate reductase (EC 1.2.1.38), encoded by WP_006746085.1.
- N2-Acetyl-L-ornithine + 2-Oxoglutarate ⇌ N-Acetyl-L-glutamate 5-semialdehyde + L-Glutamate in the cytosol. Acetylornithine transaminase (EC 2.6.1.11), encoded by WP_006748314.1.
- N-Acetyl-L-glutamate 5-semialdehyde + H2O → Acetate + L-Glutamate 5-semialdehyde in the cytosol. N-acetylornithine deacetylase, encoded by WP_006747851.1.
- L-Glutamate 5-semialdehyde → 1-Pyrroline-5-carboxylate + H+ + H2O in the cytosol. L-glutamate 5-semialdehyde dehydratase (spontaneous), spontaneous (no gene).
- 1-Pyrroline-5-carboxylate + 2 H2O + Nicotinamide adenine dinucleotide → L-Glutamate + H+ + Nicotinamide adenine dinucleotide - reduced in the cytosol. 1-pyrroline-5-carboxylate dehydrogenase (EC 1.5.1.12), encoded by WP_006747749.1.
- ATP + L-Glutamate → ADP + L-Glutamate 5-phosphate in the cytosol. Glutamate 5-kinase (EC 2.7.2.11), encoded by WP_006746405.1.
- L-Glutamate 5-phosphate + H+ + Nicotinamide adenine dinucleotide phosphate - reduced → L-Glutamate 5-semialdehyde + Nicotinamide adenine dinucleotide phosphate + Phosphate in the cytosol. Glutamate-5-semialdehyde dehydrogenase (EC 1.2.1.41), encoded by WP_006747270.1.
- 1-Pyrroline-5-carboxylate + 2 H+ + Nicotinamide adenine dinucleotide phosphate - reduced → Nicotinamide adenine dinucleotide phosphate + L-Proline in the cytosol. Pyrroline-5-carboxylate reductase (EC 1.5.1.2), encoded by WP_006746880.1.
- Flavin adenine dinucleotide oxidized + L-Proline → 1-Pyrroline-5-carboxylate + Flavin adenine dinucleotide reduced + H+ in the cytosol. Proline dehydrogenase (EC 1.5.99.8), encoded by WP_006747749.1.
- H2O + Nicotinamide adenine dinucleotide + Succinic semialdehyde → 2 H+ + Nicotinamide adenine dinucleotide - reduced + Succinate in the cytosol. Succinate-semialdehyde dehydrogenase (NAD) (EC 1.2.1.24), encoded by WP_006746326.1.
- H2O + Nicotinamide adenine dinucleotide phosphate + Succinic semialdehyde → 2 H+ + Nicotinamide adenine dinucleotide phosphate - reduced + Succinate in the cytosol. Succinate-semialdehyde dehydrogenase (NADP) (EC 1.2.1.79), encoded by WP_006746326.1.
- H2O + L-Prolinylglycine → Glycine + L-Proline in the cytosol. Aminopeptidase (pro-gly), encoded by WP_006745839.1 or WP_006747120.1 or WP_006747447.1.
- L-Arginine + H+ → Agmatine + CO2 in the periplasm. Arginine decarboxylase (EC 4.1.1.19), encoded by WP_006746941.1.
- 2 ATP + L-Glutamine + H2O + Bicarbonate → 2 ADP + Carbamoyl phosphate + L-Glutamate + 2 H+ + Phosphate in the cytosol. Carbamoyl-phosphate synthase (glutamine-hydrolysing) (EC 6.3.5.5), encoded by WP_006748499.1 or WP_006748500.1 or (WP_006748499.1 and WP_006748500.1).